A KEGG organism pathway
Organism: Indicator indicator (greater honeyguide) (Eukaryotes > Animals > Birds > other Telluraves)
Projected from a reference pathway through KEGG orthologs, so not all of it need apply to this organism.
Only part of this genome's gene assignments is listed here.

Reaction sequence 1 (genes listed for only part of it)
1. Acetyl-CoA + Oxaloacetate <=> Citrate. Reaction R00351.
2. Citrate <=> Isocitrate. Citrate <=> cis-Aconitate + H2O (R01325, EC 4.2.1.3). Catalysed by aconitate hydratase: ACO2 (128971024), ACO1 (128979160). Then: Isocitrate <=> cis-Aconitate + H2O (R01900, EC 4.2.1.3). Catalysed by aconitate hydratase: ACO2, ACO1. Alternatively: Citrate <=> Isocitrate (R01324, EC 4.2.1.3). Catalysed by aconitate hydratase: ACO2, ACO1.
3. Isocitrate => 2-Oxoglutarate. Isocitrate + NADP+ <=> Oxalosuccinate + NADPH + H+ (R01899, EC 1.1.1.42). Catalysed by isocitrate dehydrogenase: IDH1 (128966934), IDH2 (128972052). Then: Oxalosuccinate <=> 2-Oxoglutarate + CO2 (R00268, EC 1.1.1.42). Catalysed by isocitrate dehydrogenase: IDH1, IDH2. Alternatively: Isocitrate + NADP+ <=> 2-Oxoglutarate + CO2 + NADPH + H+ (R00267, EC 1.1.1.42). Catalysed by isocitrate dehydrogenase: IDH1, IDH2. Alternatively: Isocitrate + NAD+ <=> 2-Oxoglutarate + CO2 + NADH + H+ (R00709, EC 1.1.1.41). Catalysed by isocitrate dehydrogenase (NAD+): IDH3A (128972380), IDH3B (128974937).
4. 2-Oxoglutarate + Enzyme N6-(lipoyl)lysine => [Dihydrolipoyllysine-residue succinyltransferase] S-succinyldihydrolipoyllysine. 2-Oxoglutarate + Thiamin diphosphate <=> 3-Carboxy-1-hydroxypropyl-ThPP + CO2 (R00621, EC 1.2.4.2). Catalysed by 2-oxoglutarate dehydrogenase E1 component: OGDHL (128967851), OGDH (128980146). Then: 3-Carboxy-1-hydroxypropyl-ThPP + Enzyme N6-(lipoyl)lysine <=> [Dihydrolipoyllysine-residue succinyltransferase] S-succinyldihydrolipoyllysine + Thiamin diphosphate (R03316, EC 1.2.4.2). Catalysed by 2-oxoglutarate dehydrogenase E1 component: OGDHL, OGDH. Alternatively: 2-Oxoglutarate + Enzyme N6-(lipoyl)lysine <=> [Dihydrolipoyllysine-residue succinyltransferase] S-succinyldihydrolipoyllysine + CO2 (R01700, EC 1.2.4.2). Catalysed by 2-oxoglutarate dehydrogenase E1 component: OGDHL, OGDH.
5. [Dihydrolipoyllysine-residue succinyltransferase] S-succinyldihydrolipoyllysine <=> Succinyl-CoA + Enzyme N6-(dihydrolipoyl)lysine. Succinyl-CoA + Enzyme N6-(dihydrolipoyl)lysine <=> CoA + [Dihydrolipoyllysine-residue succinyltransferase] S-succinyldihydrolipoyllysine (R02570, EC 2.3.1.61). Catalysed by 2-oxoglutarate dehydrogenase E2 component (dihydrolipoamide succinyltransferase): DLST (128966829).
6. Enzyme N6-(dihydrolipoyl)lysine <=> Enzyme N6-(lipoyl)lysine. Enzyme N6-(dihydrolipoyl)lysine + NAD+ <=> Enzyme N6-(lipoyl)lysine + NADH + H+ (R07618, EC 1.8.1.4). Catalysed by dihydrolipoyl dehydrogenase: DLD (128980850).
7. Succinyl-CoA <=> Succinate. GTP + Succinate + CoA <=> GDP + Orthophosphate + Succinyl-CoA (R00432, EC 6.2.1.4). Catalysed by succinyl-CoA synthetase alpha subunit: SUCLG1 (128974770); succinyl-CoA synthetase beta subunit: SUCLG2 (128971866), SUCLA2 (128980958). Alternatively: ITP + Succinate + CoA <=> IDP + Orthophosphate + Succinyl-CoA (R00727, EC 6.2.1.4). Catalysed by succinyl-CoA synthetase alpha subunit: SUCLG1; succinyl-CoA synthetase beta subunit: SUCLG2, SUCLA2.
8. Succinate <=> Fumarate. Quinone + Succinate <=> Hydroquinone + Fumarate (R02164, EC 1.3.5.1). Catalysed by succinate dehydrogenase (ubiquinone) cytochrome b560 subunit: SDHC (128980078).
9. Fumarate <=> (S)-Malate. (S)-Malate <=> Fumarate + H2O (R01082, EC 4.2.1.2). Catalysed by fumarate hydratase, class II: FH (128967520).
10. (S)-Malate <=> Oxaloacetate. (S)-Malate + NAD+ <=> Oxaloacetate + NADH + H+ (R00342, EC 1.1.1.37). Catalysed by malate dehydrogenase: MDH1 (128968856); malate dehydrogenase: MDH2 (128976831).

Further reactions
  Pyruvate + Thiamin diphosphate => 2-(alpha-Hydroxyethyl)thiamine diphosphate. Pyruvate + Thiamin diphosphate <=> 2-(alpha-Hydroxyethyl)thiamine diphosphate + CO2 (R00014, EC 1.2.4.1). Catalysed by pyruvate dehydrogenase E1 component subunit beta: PDHB (128971769).
  2-(alpha-Hydroxyethyl)thiamine diphosphate + Enzyme N6-(lipoyl)lysine <=> [Dihydrolipoyllysine-residue acetyltransferase] S-acetyldihydrolipoyllysine + Thiamin diphosphate (R03270, EC 1.2.4.1). Catalysed by pyruvate dehydrogenase E1 component subunit beta: PDHB.
  [Dihydrolipoyllysine-residue acetyltransferase] S-acetyldihydrolipoyllysine <=> Acetyl-CoA + Enzyme N6-(dihydrolipoyl)lysine. Acetyl-CoA + Enzyme N6-(dihydrolipoyl)lysine <=> CoA + [Dihydrolipoyllysine-residue acetyltransferase] S-acetyldihydrolipoyllysine (R02569, EC 2.3.1.12). Catalysed by pyruvate dehydrogenase E2 component (dihydrolipoyllysine-residue acetyltransferase): DLAT (128978001).
  Acetyl-CoA + Oxaloacetate <=> Citrate. ATP + Citrate + CoA <=> ADP + Orthophosphate + Acetyl-CoA + Oxaloacetate (R00352, EC 2.3.3.8). Catalysed by ATP citrate (pro-S)-lyase: ACLY (128978827).
  Oxaloacetate => Phosphoenolpyruvate. GTP + Oxaloacetate <=> GDP + Phosphoenolpyruvate + CO2 (R00431, EC 4.1.1.32). Catalysed by phosphoenolpyruvate carboxykinase (GTP): PCK1 (128975017).
  Oxaloacetate => Phosphoenolpyruvate. ITP + Oxaloacetate <=> IDP + Phosphoenolpyruvate + CO2 (R00726, EC 4.1.1.32). Catalysed by phosphoenolpyruvate carboxykinase (GTP): PCK1.

This pathway is Citrate cycle (TCA cycle) - Indicator indicator (greater honeyguide).
KEGG pathway iin00020
Class: Metabolism > Carbohydrate metabolism

Modules complete in this genome
  Gluconeogenesis, oxaloacetate => fructose-6P (M00003)
